EMBL GEMs Photorhabdus temperata subsp thracensis DSM 15199: Purine and Pyrimidine Biosynthesis
Organism: Photorhabdus temperata subsp thracensis DSM 15199
22 reactions and 23 genes.
The model file names no subsystems; reactions are grouped by the subsystem or pathway that their identifiers have in BiGG, VMH, KEGG or MetaCyc, so a group may be only a fragment of its pathway.

- L-Aspartate + GTP + IMP => N6-(1,2-Dicarboxyethyl)-AMP + GDP + 2 H+ + Phosphate in the cytosol. Adenylosuccinate synthase (EC 6.3.4.4), encoded by WP_046974027.1 or WP_046976747.1.
- N6-(1,2-Dicarboxyethyl)-AMP <=> AMP + Fumarate in the cytosol. Adenylsuccinate lyase (EC 4.3.2.2), encoded by WP_046975867.1.
- (S)-2-[5-Amino-1-(5-phospho-D-ribosyl)imidazole-4-carboxamido]succinate <=> 5-Amino-1-(5-Phospho-D-ribosyl)imidazole-4-carboxamide + Fumarate in the cytosol. Adenylosuccinate lyase (EC 4.3.2.2), encoded by WP_046975867.1.
- 10-Formyltetrahydrofolate + 5-Amino-1-(5-Phospho-D-ribosyl)imidazole-4-carboxamide <=> 5-Formamido-1-(5-phospho-D-ribosyl)imidazole-4-carboxamide + 5,6,7,8-Tetrahydrofolate in the cytosol. Phosphoribosylaminoimidazolecarboxamide formyltransferase (EC 2.1.2.3), encoded by WP_046974236.1.
- H2O + IMP <=> 5-Formamido-1-(5-phospho-D-ribosyl)imidazole-4-carboxamide in the cytosol. IMP cyclohydrolase (EC 3.5.4.10), encoded by WP_046974236.1.
- 10-Formyltetrahydrofolate + N1-(5-Phospho-D-ribosyl)glycinamide <=> N2-Formyl-N1-(5-phospho-D-ribosyl)glycinamide + H+ + 5,6,7,8-Tetrahydrofolate in the cytosol. Phosphoribosylglycinamide formyltransferase (EC 2.1.2.2), encoded by WP_046975897.1.
- ATP + N2-Formyl-N1-(5-phospho-D-ribosyl)glycinamide + L-Glutamine + H2O => ADP + 2-(Formamido)-N1-(5-phospho-D-ribosyl)acetamidine + L-Glutamate + H+ + Phosphate in the cytosol. Phosphoribosylformylglycinamidine synthase (EC 6.3.5.3), encoded by WP_046975496.1.
- ATP + 2-(Formamido)-N1-(5-phospho-D-ribosyl)acetamidine => ADP + 5-amino-1-(5-phospho-D-ribosyl)imidazole + 2 H+ + Phosphate in the cytosol. Phosphoribosylaminoimidazole synthase (EC 6.3.3.1), encoded by WP_046975898.1.
- 5-amino-1-(5-phospho-D-ribosyl)imidazole + ATP + Bicarbonate => 5-phosphoribosyl-5-carboxyaminoimidazole + ADP + H+ + Phosphate in the cytosol. Phosphoribosylaminoimidazole carboxylase (EC 6.3.4.18), encoded by WP_046973894.1.
- 5-amino-1-(5-phospho-D-ribosyl)imidazole-4-carboxylate <=> 5-phosphoribosyl-5-carboxyaminoimidazole in the cytosol. Phosphoribosylaminoimidazole carboxylase (mutase rxn) (EC 5.4.99.18), encoded by WP_046973895.1.
- L-Aspartate + Carbamoyl phosphate => N-Carbamoyl-L-aspartate + H+ + Phosphate in the cytosol. Aspartate carbamoyltransferase (EC 2.1.3.2), encoded by WP_046974908.1 or (WP_046974906.1 and WP_046974908.1).
- (S)-Dihydroorotate + H2O <=> N-Carbamoyl-L-aspartate + H+ in the cytosol. Dihydroorotase (EC 3.5.2.3), encoded by WP_046976551.1.
- ATP + L-Glutamine + H2O + UTP => ADP + CTP + L-Glutamate + 2 H+ + Phosphate in the cytosol. CTP synthase (glutamine) (EC 6.3.4.2), encoded by pyrG [WP_021323106_1].
- (S)-Dihydroorotate + Ubiquinone-8 => Orotate + Ubiquinol-8 in the cytosol. Dihydoorotic acid dehydrogenase (quinone8), encoded by WP_046976590.1.
- Orotidine 5'-phosphate + Diphosphate <=> Orotate + 5-Phospho-alpha-D-ribose 1-diphosphate in the cytosol. Orotate phosphoribosyltransferase (EC 2.4.2.10), encoded by WP_046974550.1.
- L-Glutamine + H2O + 5-Phospho-alpha-D-ribose 1-diphosphate => L-Glutamate + Diphosphate + 5-Phospho-beta-D-ribosylamine in the cytosol. Glutamine phosphoribosyldiphosphate amidotransferase (EC 2.4.2.14), encoded by WP_046973510.1.
- ATP + Glycine + 5-Phospho-beta-D-ribosylamine <=> ADP + N1-(5-Phospho-D-ribosyl)glycinamide + H+ + Phosphate in the cytosol. Phosphoribosylglycinamide synthase (EC 6.3.4.13), encoded by purD [WP_021323516_1] or WP_046974237.1.
- (S)-Dihydroorotate + Menaquinone 8 => Menaquinol 8 + Orotate in the cytosol. Dihydroorotic acid (menaquinone-8), encoded by WP_046976590.1.
- H2O + IMP + NAD+ => H+ + NADH + Xanthosine 5'-phosphate in the cytosol. IMP dehydrogenase (EC 1.1.1.205), encoded by WP_046973984.1 or WP_046976959.1.
- ATP + L-Glutamine + H2O + Xanthosine 5'-phosphate => AMP + L-Glutamate + GMP + 2 H+ + Diphosphate in the cytosol. GMP synthase (EC 6.3.5.2), encoded by WP_046975965.1.
- H+ + Orotidine 5'-phosphate => CO2 + UMP in the cytosol. Orotidine-5'-phosphate decarboxylase (EC 4.1.1.23), encoded by WP_046976146.1.
- 5-amino-1-(5-phospho-D-ribosyl)imidazole-4-carboxylate + L-Aspartate + ATP => (S)-2-[5-Amino-1-(5-phospho-D-ribosyl)imidazole-4-carboxamido]succinate + ADP + H+ + Phosphate in the cytosol. Phosphoribosylaminoimidazolesuccinocarboxamide synthase (EC 6.3.2.6), encoded by WP_046975914.1.

Genes: WP_046975867.1, WP_046974027.1, WP_046976747.1, WP_046974236.1, WP_046973894.1, WP_046973895.1, WP_046974908.1, WP_046974906.1, pyrG, WP_046976590.1, WP_046976551.1, WP_046975897.1, WP_046973510.1, WP_046975965.1, WP_046973984.1, WP_046976959.1, WP_046976146.1, WP_046974550.1, purD, WP_046974237.1, WP_046975898.1, WP_046975914.1, WP_046975496.1